Organism: Tissierella pigra. Proteins placed by automatic annotation (unreviewed entries).

Member: purine-nucleoside phosphorylase (EC 2.4.2.1). Genes: FYJ83_13620 (A0A6N7Y0W5)
  a purine D-ribonucleoside + phosphate = a purine nucleobase + alpha-D-ribose 1-phosphate [RHEA:19805]
Member: purine-nucleoside phosphorylase (EC 2.4.2.1). Genes: FYJ83_00365 (A0A6N7XQB2)
  a purine 2'-deoxy-D-ribonucleoside + phosphate = a purine nucleobase + 2-deoxy-alpha-D-ribose 1-phosphate [RHEA:36431]

Pathway: purine nucleoside salvage (purine metabolism) in Tissierella pigra.
